# Peroxisome - Corynebacterium doosanense
KEGG pathway cdo04146
Organism: Corynebacterium doosanense (Prokaryotes > Bacteria > Actinomycetota > Corynebacterium)
Derived from the reference map by orthology, which does not show that the pathway is active here.
Class: Cellular Processes > Transport and catabolism

Peroxisomes are essential organelles that play a key role in redox signalling and lipid homeostasis. They contribute to many crucial metabolic processes such as fatty acid oxidation, biosynthesis of ether lipids and free radical detoxification. The biogenesis of peroxisomes starts with the early peroxins PEX3, PEX16 and PEX19 and proceeds via several steps. The import of membrane proteins into peroxisomes needs PEX19 for recognition, targeting and insertion via docking at PEX3. Matrix proteins in the cytosol are recognized by peroxisomal targeting signals (PTS) and transported to the docking complex at the peroxisomal membrane. Peroxisomes' deficiencies lead to severe and often fatal inherited peroxisomal disorders (PD). PDs are usually classified in two groups. The first group is disorders of peroxisome biogenesis which include Zellweger syndrome, and the second group is single peroxisomal enzyme deficiencies.

## Genes
CDOO_09020: acyl-CoA oxidase [K00232; EC 1.3.3.6]
CDOO_02305: long-chain fatty acid--CoA ligase [K01897; EC 6.2.1.3]
CDOO_10180: long-chain fatty acid--CoA ligase [K01897; EC 6.2.1.3]
CDOO_03780: NADH pyrophosphatase [K03426; EC 3.6.1.22]
CDOO_03365: isocitrate dehydrogenase [K00031; EC 1.1.1.42]
CDOO_01565: catalase [K03781; EC 1.11.1.6]
CDOO_12775: superoxide dismutase [K04564; EC 1.15.1.1]
